Organism: Olea europaea

Inferred computationally, by protein orthology, from the curated rice pathway; names of forms and residue numbers follow that pathway's proteins.

Steps, following the curated links (steps without a link are placed after those that make their inputs):

Step 1. Conversion of allantoin to allantoate
Equation: H2O + allantoin [endoplasmic reticulum lumen] => allantoate [endoplasmic reticulum lumen]
Catalyst: OE9A018259 [endoplasmic reticulum lumen], allantoinase activity (EC 3.5.2.5)
Where:
  allantoate = allantoic acid
Leads to: step 2

Step 2. Conversion of allantoate to ureidoglycine
Equation: H2O + allantoate [endoplasmic reticulum lumen] => S-ureidoglycine [endoplasmic reticulum lumen] + CO2 [endoplasmic reticulum lumen] + NH4+ [endoplasmic reticulum lumen]
Catalyst: OE9A006324 [endoplasmic reticulum lumen], allantoate deiminase activity (EC 3.5.3.9)
Where:
  S-ureidoglycine = (S)-2-ureidoglycine zwitterion
Leads to: step 3

Step 3. Conversion of ureidoglycine to ureidoglycolate
Equation: S-ureidoglycine [endoplasmic reticulum lumen] + H2O => S-(-)-Ureidoglycolate [endoplasmic reticulum lumen] + NH4+ [endoplasmic reticulum lumen]
Catalyst: Homologues of Ureidoglycine amidohydrolase [endoplasmic reticulum lumen], ureidoglycine aminohydrolase activity (EC 3.5.3.26)
Where:
  S-(-)-Ureidoglycolate = (-)-ureidoglycolic acid
  Homologues of Ureidoglycine amidohydrolase = any of OE9A109928, OE9A019668
Leads to: step 4

Step 4. Conversion of ureidoglycolate to glyoxylate
Equation: H2O + S-(-)-Ureidoglycolate [endoplasmic reticulum lumen] => glyoxylate [endoplasmic reticulum lumen] + CO2 [endoplasmic reticulum lumen] + NH4+ [endoplasmic reticulum lumen]
Catalyst: OE9A056434 [endoplasmic reticulum lumen], ureidoglycolate hydrolase activity (EC 3.5.1.116)
Where:
  glyoxylate = glyoxylic acid

Step 5. Conversion of glycerate to 3-phosphoglycerate
Equation: D-glycerate + ATP => ADP + 3PG
Location: plastid stroma
Catalyst: Homologues of Glycerate kinase [chloroplast], glycerate kinase activity (EC 2.7.1.31)
Where:
  D-glycerate = D-glyceric acid
  3PG = 3-phosphonato-D-glycerate(3-)
  Homologues of Glycerate kinase = any of OE9A052179, OE9A007704

Genes (7): OE9A006324, OE9A007704, OE9A018259, OE9A019668, OE9A052179, OE9A056434, OE9A109928

Name of the pathway: Allantoin degradation
Plant Reactome R-OEU-1119502; GO: allantoin catabolic process (GO:0000256)

Parent pathway: Amine and polyamine biosynthesis